Cholesterol metabolism in Caenorhabditis brenneri

Class: Steroid metabolism. Proteins placed by automatic annotation (unreviewed entries).

Member: adrenodoxin-NADP(+) reductase (EC 1.18.1.6). Genes: CAEBREN_06708 (G0NTG6)
  2 reduced [adrenodoxin] + NADP(+) + H(+) = 2 oxidized [adrenodoxin] + NADPH [RHEA:42312]
